# Cell cycle organisation > cell cycle control

Organism: Brassica oleracea
Source: MapMan bin assignment (PLAZA 5.0)

Cell cycle organisation > cell cycle control > cyclin-dependent regulation (152):
BolC1t00157H, BolC1t00452H, BolC1t01016H, BolC1t01324H, BolC1t01328H, BolC1t02957H, BolC1t03084H, BolC1t03655H, BolC1t03729H, BolC1t03952H, BolC1t04189H, BolC1t04289H, BolC1t05311H, BolC1t05388H, BolC1t05701H, BolC2t06039H, BolC2t06226H, BolC2t06800H, BolC2t07857H, BolC2t08800H, BolC2t08838H, BolC2t08840H, BolC2t08841H, BolC2t09747H, BolC2t10651H,
BolC2t11742H, BolC2t11743H, BolC2t11886H, BolC2t12318H, BolC2t12439H, BolC2t12475H, BolC3t12643H, BolC3t12657H, BolC3t12847H, BolC3t13833H, BolC3t14514H, BolC3t14838H, BolC3t14931H, BolC3t15315H, BolC3t15328H, BolC3t15480H, BolC3t15983H, BolC3t16694H, BolC3t17307H, BolC3t17422H, BolC3t17716H, BolC3t18115H, BolC3t18321H, BolC3t18382H, BolC3t18872H,
BolC3t18897H, BolC3t19693H, BolC3t20498H, BolC3t20888H, BolC3t21307H, BolC4t22203H, BolC4t22231H, BolC4t22633H, BolC4t23251H, BolC4t23735H, BolC4t23814H, BolC4t23815H, BolC4t25408H, BolC4t26325H, BolC4t26749H, BolC4t27242H, BolC4t27332H, BolC4t27704H, BolC4t28112H, BolC4t28623H, BolC5t29323H, BolC5t29387H, BolC5t29651H, BolC5t30013H, BolC5t30116H,
BolC5t30175H, BolC5t32002H, BolC5t32327H, BolC5t32366H, BolC5t32889H, BolC5t33045H, BolC5t33336H, BolC5t33525H, BolC5t33718H, BolC5t34409H, BolC5t34848H, BolC6t35299H, BolC6t35587H, BolC6t35764H, BolC6t37858H, BolC6t38076H, BolC6t38337H, BolC6t39093H, BolC6t39172H, BolC6t39480H, BolC6t39522H, BolC6t39818H, BolC6t40076H, BolC6t40102H, BolC6t40173H,
BolC6t40427H, BolC7t42271H, BolC7t42325H, BolC7t42801H, BolC7t42962H, BolC7t43329H, BolC7t43791H, BolC7t44195H, BolC7t44450H, BolC7t44463H, BolC7t44626H, BolC7t45059H, BolC7t45085H, BolC7t45103H, BolC7t46455H, BolC7t46460H, BolC7t46554H, BolC7t46666H, BolC8t47109H, BolC8t47150H, BolC8t47157H, BolC8t47500H, BolC8t47501H, BolC8t47623H, BolC8t49318H,
BolC8t49370H, BolC8t49466H, BolC8t49652H, BolC8t50004H, BolC8t50137H, BolC8t51144H, BolC8t51363H, BolC8t51560H, BolC8t51563H, BolC8t51630H, BolC8t51902H, BolC8t52035H, BolC8t52099H, BolC9t53192H, BolC9t53287H, BolC9t53423H, BolC9t53511H, BolC9t53857H, BolC9t53952H, BolC9t54237H, BolC9t55044H, BolC9t59381H, BolC9t59468H, BolC9t59701H, BolC9t60147H,
BolC9t60164H, BolC9t60171H

Cell cycle organisation > cell cycle control > regulation (36):
BolC8t48779H, BolC3t12660H, BolC4t25368H, BolC8t50591H, BolC1t03164H, BolC6t40443H, BolC9t58311H, BolC1t05248H, BolC8t46839H, BolC5t34217H, BolC8t47422H, BolC1t01016H, BolC9t53591H, BolC2t06673H, BolC7t44744H, BolC5t35140H, BolC3t20032H, BolC3t13697H, BolC7t40539H, BolC3t19156H, BolC2t11886H, BolC3t16833H, BolC3t12704H, BolC1t05698H, BolC7t46135H,
BolC4t27986H, BolC5t34844H, BolC2t06095H, BolC9t60075H, BolC2t11998H, BolC5t32933H, BolC9t60143H, BolC7t44625H, BolC3t14731H, BolC4t22861H, BolC8t49942H

Identifier: 13.1
Parent bin: Cell cycle organisation
Child terms with annotated genes: Cell cycle organisation > cell cycle control > cyclin-dependent regulation (152); Cell cycle organisation > cell cycle control > regulation (36)
